Methylglyoxal Metabolism in Leifsonia xyli SE134
Subsystem of EMBL GEMs Leifsonia xyli SE134, a genome-scale metabolic model of Leifsonia xyli SE134. It holds 4 reactions and 6 genes.
The model file names no subsystems; reactions are grouped by the subsystem or pathway that their identifiers have in BiGG, VMH, KEGG or MetaCyc, so a group may be only a fragment of its pathway.

1. Methylglyoxal synthase (MGSA), EC 4.2.3.3
   Dihydroxyacetone phosphate => Methylglyoxal + Phosphate  (cytosol)
   Genes: WP_064110267.1 (can also be spontaneous)

2. Aldose reductase (methylglyoxal) (ALR2), EC 1.1.1.-
   H+ + Methylglyoxal + NADPH => Acetol + NADP+  (cytosol)
   Genes: WP_064109548.1 or WP_064109954.1 or WP_064110187.1

3. L-Lactaldehyde:NADP+ 1-oxidoreductase (LALDO3), EC 1.2.1.49
   H+ + Methylglyoxal + NADPH => L-Lactaldehyde + NADP+  (cytosol)
   Genes: WP_064109808.1

4. Lactoylglutathione lyase (LGTHL), EC 4.4.1.5
   Reduced glutathione + Methylglyoxal => (R)-S-Lactoylglutathione  (cytosol)
   Genes: WP_064109369.1

Genes: WP_064109548.1, WP_064109954.1, WP_064110187.1, WP_064109808.1, WP_064109369.1, WP_064110267.1